Guanine degradation in Palleronia aestuarii

Class: Purine metabolism. Proteins placed by automatic annotation (unreviewed entries).

Sub-pathway: xanthine from guanine
Step 1 of 1: guanine deaminase (EC 3.5.4.3). Genes: LX81_01073 (A0A2W7NDG4)
  guanine + H2O + H(+) = xanthine + NH4(+) [RHEA:14665]
